A KEGG organism pathway
Organism: Tessaracoccus defluvii (Prokaryotes > Bacteria > Actinomycetota > Tessaracoccus)
Derived from the reference map by orthology, which does not show that the pathway is active here.

Reaction sequence 1 (genes listed for only part of it):
(1) D-Glyceraldehyde 3-phosphate + Pyruvate <=> 1-Deoxy-D-xylulose 5-phosphate. Pyruvate + D-Glyceraldehyde 3-phosphate <=> 1-Deoxy-D-xylulose 5-phosphate + CO2 (R05636, EC 2.2.1.7). Catalysed by 1-deoxy-D-xylulose-5-phosphate synthase: H9L22_05790.
(2) 1-Deoxy-D-xylulose 5-phosphate => 2-C-Methyl-D-erythritol 4-phosphate. 2-C-Methyl-D-erythritol 4-phosphate + NADP+ <=> 1-Deoxy-D-xylulose 5-phosphate + NADPH + H+ (R05688, EC 1.1.1.267). Catalysed by 1-deoxy-D-xylulose-5-phosphate reductoisomerase: H9L22_03575.
(3) 2-C-Methyl-D-erythritol 4-phosphate => 4-(Cytidine 5'-diphospho)-2-C-methyl-D-erythritol. 2-C-Methyl-D-erythritol 4-phosphate + CTP <=> 4-(Cytidine 5'-diphospho)-2-C-methyl-D-erythritol + Diphosphate (R05633, EC 2.7.7.60). Catalysed by 2-C-methyl-D-erythritol 4-phosphate cytidylyltransferase: ispD (H9L22_11585).
(4) 4-(Cytidine 5'-diphospho)-2-C-methyl-D-erythritol => 2-Phospho-4-(cytidine 5'-diphospho)-2-C-methyl-D-erythritol. Reaction R05634. No gene is listed for this step.
(5) 2-Phospho-4-(cytidine 5'-diphospho)-2-C-methyl-D-erythritol => 2-C-Methyl-D-erythritol 2,4-cyclodiphosphate. 2-Phospho-4-(cytidine 5'-diphospho)-2-C-methyl-D-erythritol <=> 2-C-Methyl-D-erythritol 2,4-cyclodiphosphate + CMP (R05637, EC 4.6.1.12). Catalysed by 2-C-methyl-D-erythritol 2,4-cyclodiphosphate synthase: H9L22_11580.
(6) 2-C-Methyl-D-erythritol 2,4-cyclodiphosphate => 1-Hydroxy-2-methyl-2-butenyl 4-diphosphate. 2-C-Methyl-D-erythritol 2,4-cyclodiphosphate + 2 Reduced ferredoxin <=> 1-Hydroxy-2-methyl-2-butenyl 4-diphosphate + H2O + 2 Oxidized ferredoxin (R08689, EC 1.17.7.1). Catalysed by (E)-4-hydroxy-3-methylbut-2-enyl-diphosphate synthase: ispG (H9L22_03585). Alternatively: 1-Hydroxy-2-methyl-2-butenyl 4-diphosphate + H2O + Oxidized flavodoxin <=> 2-C-Methyl-D-erythritol 2,4-cyclodiphosphate + Reduced flavodoxin (R10859, EC 1.17.7.3). Catalysed by (E)-4-hydroxy-3-methylbut-2-enyl-diphosphate synthase: ispG.
(7) 1-Hydroxy-2-methyl-2-butenyl 4-diphosphate => Isopentenyl diphosphate. 1-Hydroxy-2-methyl-2-butenyl 4-diphosphate + 2 Reduced ferredoxin + 2 H+ <=> Isopentenyl diphosphate + 2 Oxidized ferredoxin + H2O (R05884, EC 1.17.7.4). Catalysed by 4-hydroxy-3-methylbut-2-en-1-yl diphosphate reductase: H9L22_09865.
(8) Isopentenyl diphosphate <=> Dimethylallyl diphosphate. Reaction R01123. No gene is listed for this step.

Reaction sequence 2:
(1) Dimethylallyl diphosphate + Isopentenyl diphosphate => Geranyl diphosphate. Dimethylallyl diphosphate + Isopentenyl diphosphate <=> Diphosphate + Geranyl diphosphate (R01658, EC 2.5.1.1). Catalysed by geranylgeranyl diphosphate synthase, type I: H9L22_08275.
(2) Geranyl diphosphate + Isopentenyl diphosphate => trans,trans-Farnesyl diphosphate. Geranyl diphosphate + Isopentenyl diphosphate <=> Diphosphate + trans,trans-Farnesyl diphosphate (R02003, EC 2.5.1.10). Catalysed by geranylgeranyl diphosphate synthase, type I: H9L22_08275.
(3) trans,trans-Farnesyl diphosphate + Isopentenyl diphosphate => Geranylgeranyl diphosphate. trans,trans-Farnesyl diphosphate + Isopentenyl diphosphate <=> Diphosphate + Geranylgeranyl diphosphate (R02061, EC 2.5.1.29). Catalysed by geranylgeranyl diphosphate synthase, type I: H9L22_08275.

Further reactions:
Acetyl-CoA <=> Acetoacetyl-CoA. 2 Acetyl-CoA <=> CoA + Acetoacetyl-CoA (R00238, EC 2.3.1.9). Catalysed by acetyl-CoA C-acetyltransferase: H9L22_00400.
Geranyl diphosphate + Isopentenyl diphosphate => 2-cis,6-trans-Farnesyl diphosphate. Geranyl diphosphate + Isopentenyl diphosphate <=> 2-cis,6-trans-Farnesyl diphosphate + Diphosphate (R08528, EC 2.5.1.68). Catalysed by short-chain Z-isoprenyl diphosphate synthase: H9L22_09895.
1-Hydroxy-2-methyl-2-butenyl 4-diphosphate => Dimethylallyl diphosphate. Dimethylallyl diphosphate + 2 Oxidized ferredoxin + H2O <=> 1-Hydroxy-2-methyl-2-butenyl 4-diphosphate + 2 Reduced ferredoxin + 2 H+ (R08210, EC 1.17.7.4). Catalysed by 4-hydroxy-3-methylbut-2-en-1-yl diphosphate reductase: H9L22_09865.

This pathway is Terpenoid backbone biosynthesis - Tessaracoccus defluvii.
KEGG pathway tdf00900
Class: Metabolism > Metabolism of terpenoids and polyketides
